Nucleotide excision repair - Escherichia ruysiae
KEGG pathway eruy03420
Organism: Escherichia ruysiae (Prokaryotes > Bacteria > Enterobacteria > Escherichia)
Genes are placed on KEGG's reference pathway by orthology. The organism may not use every step.
Class: Genetic Information Processing > Replication and repair

[Genes]
  mfd (OSH18_04190): transcription-repair coupling factor [K03723; EC 5.6.2.4]
  uvrA (OSH18_14720): excinuclease ABC subunit UvrA [K03701]
  uvrB (OSH18_05820): excinuclease ABC subunit UvrB [K03702]
  uvrC (OSH18_00980): excinuclease ABC subunit UvrC [K03703]
  uvrD (OSH18_12555): DNA helicase II [K03657; EC 5.6.2.4]
  polA (OSH18_12315): DNA polymerase I [K02335; EC 2.7.7.7]
  ligB (OSH18_13485): NAD-dependent DNA ligase LigB [K01972; EC 6.5.1.2]
  ligA (OSH18_19390): NAD-dependent DNA ligase LigA [K01972; EC 6.5.1.2]
